Fatty acid beta-oxidation in Mesobacillus foraminis

Class: Lipid metabolism. Proteins placed by automatic annotation (unreviewed entries).

Member: 3-hydroxyacyl-CoA dehydrogenase (EC 1.1.1.35). Genes: EV146_103413 (A0A4R2BIB5)
  a (3S)-3-hydroxyacyl-CoA + NAD(+) = a 3-oxoacyl-CoA + NADH + H(+) [RHEA:22432]
